Glycine, serine and threonine metabolism - Staphylococcus aureus subsp. aureus Newman
KEGG pathway sae00260
Organism: Staphylococcus aureus subsp. aureus Newman (Prokaryotes > Bacteria > Bacilli > Staphylococcus)
Genes are placed on KEGG's reference pathway by orthology. The organism may not use every step.
Class: Metabolism > Amino acid metabolism

Serine is derived from 3-phospho-D-glycerate, an intermediate of glycolysis, and glycine is derived from serine. Threonine is an essential amino acid, which animals cannot synthesize. In bacteria and plants, threonine is derived from aspartate.

[Threonine biosynthesis, aspartate => homoserine => threonine (module M00018, complete in this genome)]
1. L-Aspartate => 4-Phospho-L-aspartate. ATP + L-Aspartate <=> ADP + 4-Phospho-L-aspartate (R00480, EC 2.7.2.4). Catalysed by aspartate kinase: thrA (NWMN_1239), lysC (NWMN_1304).
2. 4-Phospho-L-aspartate => L-Aspartate 4-semialdehyde. L-Aspartate 4-semialdehyde + Orthophosphate + NADP+ <=> 4-Phospho-L-aspartate + NADPH + H+ (R02291, EC 1.2.1.11). Catalysed by aspartate-semialdehyde dehydrogenase: asd (NWMN_1305).
3. L-Aspartate 4-semialdehyde <=> L-Homoserine. L-Homoserine + NAD+ <=> L-Aspartate 4-semialdehyde + NADH + H+ (R01773, EC 1.1.1.3). Catalysed by homoserine dehydrogenase: metL (NWMN_1240). Alternatively: L-Homoserine + NADP+ <=> L-Aspartate 4-semialdehyde + NADPH + H+ (R01775, EC 1.1.1.3). Catalysed by homoserine dehydrogenase: metL.
4. L-Homoserine => O-Phospho-L-homoserine. ATP + L-Homoserine <=> ADP + O-Phospho-L-homoserine (R01771, EC 2.7.1.39). Catalysed by homoserine kinase: thrB (NWMN_1242).
5. O-Phospho-L-homoserine => L-Threonine. O-Phospho-L-homoserine + H2O <=> L-Threonine + Orthophosphate (R01466, EC 4.2.3.1). Catalysed by threonine synthase: thrC (NWMN_1241).

[Betaine biosynthesis, choline => betaine (module M00555, complete in this genome)]
1. Choline => Betaine aldehyde. Choline + Acceptor <=> Betaine aldehyde + Reduced acceptor (R01025, EC 1.1.99.1). Catalysed by choline dehydrogenase: NWMN_2509.
2. Betaine aldehyde => Betaine. Betaine aldehyde + NAD+ + H2O <=> Betaine + NADH + 2 H+ (R02565, EC 1.2.1.8). Catalysed by betaine-aldehyde dehydrogenase: NWMN_2510. Alternatively: Betaine aldehyde + NADP+ + H2O <=> Betaine + NADPH + 2 H+ (R02566, EC 1.2.1.8). Catalysed by betaine-aldehyde dehydrogenase: NWMN_2510.

[Glycine cleavage system (module M00621, complete in this genome)]
1. Glycine + Lipoylprotein <=> [Protein]-S8-aminomethyldihydrolipoyllysine + CO2 (R03425, EC 1.4.4.2). Catalysed by glycine cleavage system P protein (glycine dehydrogenase) subunit 1: gcvPA (NWMN_1440); glycine cleavage system P protein (glycine dehydrogenase) subunit 2: gcvPB (NWMN_1439).
2. [Protein]-S8-aminomethyldihydrolipoyllysine + Tetrahydrofolate <=> Dihydrolipoylprotein + 5,10-Methylenetetrahydrofolate + Ammonia (R04125, EC 2.1.2.10). Catalysed by glycine cleavage system T protein (aminomethyltransferase): NWMN_1441.
3. Dihydrolipoylprotein => Lipoylprotein. Dihydrolipoylprotein + NAD+ <=> Lipoylprotein + NADH + H+ (R03815, EC 1.8.1.4). Catalysed by dihydrolipoyl dehydrogenase: pdhD (NWMN_0962), lpdA (NWMN_1424).
4. From the substrate of step 2: Glycine + Tetrahydrofolate => Ammonia + 5,10-Methylenetetrahydrofolate. Glycine + Tetrahydrofolate + NAD+ <=> 5,10-Methylenetetrahydrofolate + Ammonia + CO2 + NADH + H+ (R01221, EC 1.4.1.27). Catalysed by glycine cleavage system P protein (glycine dehydrogenase) subunit 1: gcvPA; glycine cleavage system P protein (glycine dehydrogenase) subunit 2: gcvPB; dihydrolipoyl dehydrogenase: pdhD, lpdA; glycine cleavage system T protein (aminomethyltransferase): NWMN_1441; glycine cleavage system H protein: NWMN_0776.

[Further reactions]
* Glycine <=> L-Serine. 5,10-Methylenetetrahydrofolate + Glycine + H2O <=> Tetrahydrofolate + L-Serine (R00945, EC 2.1.2.1). Catalysed by glycine hydroxymethyltransferase: glyA (NWMN_2017).
* L-Serine => Pyruvate. L-Serine <=> Pyruvate + Ammonia (R00220, EC 4.3.1.17, 4.3.1.19). Catalysed by L-serine dehydratase: sdhA (NWMN_2429), sdhB (NWMN_2430); threonine dehydratase: ilvA (NWMN_1348), ilvA (NWMN_1967).
* 3-Phospho-D-glycerate <=> 3-Phosphonooxypyruvate. 3-Phospho-D-glycerate + NAD+ <=> 3-Phosphonooxypyruvate + NADH + H+ (R01513, EC 1.1.1.95). Catalysed by D-3-phosphoglycerate dehydrogenase / 2-oxoglutarate reductase: serA (NWMN_1617).
* L-Cystathionine <=> L-Cysteine. L-Cystathionine + H2O <=> L-Cysteine + Ammonia + 2-Oxobutanoate (R01001, EC 4.4.1.1). Catalysed by cystathionine gamma-lyase / homocysteine desulfhydrase: metB (NWMN_0425).
* L-Threonine <=> Glycine. L-Threonine <=> Glycine + Acetaldehyde (R00751, EC 4.1.2.48). Catalysed by threonine aldolase: NWMN_1228.
* Glycine <=> L-2-Amino-3-oxobutanoic acid. Acetyl-CoA + Glycine <=> CoA + L-2-Amino-3-oxobutanoic acid (R00371, EC 2.3.1.29). Catalysed by glycine C-acetyltransferase: NWMN_0512.
* Glycine <=> L-Allothreonine. L-Allothreonine <=> Glycine + Acetaldehyde (R06171, EC 4.1.2.48). Catalysed by threonine aldolase: NWMN_1228.
* L-Threonine => 2-Oxobutanoate. L-Threonine <=> 2-Oxobutanoate + Ammonia (R00996, EC 4.3.1.19). Catalysed by threonine dehydratase: ilvA.
* L-Serine => L-Tryptophan. L-Serine + Indoleglycerol phosphate <=> L-Tryptophan + D-Glyceraldehyde 3-phosphate + H2O (R02722, EC 4.2.1.20). Catalysed by tryptophan synthase alpha chain: trpA (NWMN_1285); tryptophan synthase beta chain: trpB (NWMN_1284).
* D-Glycerate => 2-Phospho-D-glycerate. D-Glycerate + ATP <=> 2-Phospho-D-glycerate + ADP (R08572, EC 2.7.1.165). Catalysed by glycerate 2-kinase: NWMN_0711, NWMN_2331.
* 2-Phospho-D-glycerate <=> 3-Phospho-D-glycerate (R01518, EC 5.4.2.11, 5.4.2.12). Catalysed by 2,3-bisphosphoglycerate-dependent phosphoglycerate mutase: NWMN_0367, gpmA (NWMN_2315); 2,3-bisphosphoglycerate-independent phosphoglycerate mutase: pgm (NWMN_0744).

[Compounds on the reference map, across all species]
CO2; Ammonia; Pyruvate; Glycine; Glyoxylate; L-Aspartate; L-Serine; L-Tryptophan; L-Cysteine; Tetrahydrofolate; 2-Oxobutanoate; Choline; 5,10-Methylenetetrahydrofolate; Hydroxypyruvate; L-Threonine; 3-Phospho-D-glycerate; Sarcosine; D-Glycerate; L-Homoserine; Creatine; 5-Aminolevulinate; L-Aspartate 4-semialdehyde; Methylglyoxal; Betaine aldehyde; Guanidinoacetate; 2-Phospho-D-glycerate; Betaine; D-Serine; 1,3-Diaminopropane; O-Phospho-L-serine; N,N-Dimethylglycine; O-Phospho-L-homoserine; [Protein]-S8-aminomethyldihydrolipoyllysine; Aminoacetone; Lipoylprotein; L-Cystathionine; Phosphatidylserine; Dihydrolipoylprotein; 4-Phospho-L-aspartate; (R)-1-Aminopropan-2-ol; 3-Phosphonooxypyruvate; L-2,4-Diaminobutanoate; L-2-Amino-3-oxobutanoic acid; L-Allothreonine; Ectoine; N(gamma)-Acetyldiaminobutyrate; 5-Hydroxyectoine; N(alpha)-Acetyl-L-2,4-diaminobutyrate; (2S,3S)-2-Acetamido-3-hydroxy-4-aminobutyrate; 4-Amino-L-allothreonine

[Modules complete in this genome]
* Threonine biosynthesis, aspartate => homoserine => threonine (M00018)
* Betaine biosynthesis, choline => betaine (M00555)
* Glycine cleavage system (M00621)

[Related pathways]
* Glycolysis / Gluconeogenesis; Citrate cycle (TCA cycle); Purine metabolism; Alanine, aspartate and glutamate metabolism; Cysteine and methionine metabolism; Valine, leucine and isoleucine biosynthesis; Lysine biosynthesis; Arginine and proline metabolism; Cyanoamino acid metabolism; D-Amino acid metabolism; Glycerophospholipid metabolism; Pyruvate metabolism; Glyoxylate and dicarboxylate metabolism; Propanoate metabolism; Methane metabolism; Porphyrin metabolism; Sulfur metabolism
